A KEGG organism pathway
Organism: Agromyces marinus (Prokaryotes > Bacteria > Actinomycetota > Agromyces)
Genes are placed on KEGG's reference pathway by orthology. The organism may not use every step.
Only part of this genome's gene assignments is listed here.

[Genes]
* cypB (DSM26151_00180): Peptidyl-prolyl cis-trans isomerase B [K03767; EC 5.2.1.8]

This pathway is Viral life cycle - HIV-1 - Agromyces marinus.
KEGG pathway amau03250
Class: Genetic Information Processing > Information processing in viruses
